MapMan bin: Protein biosynthesis > ribosome biogenesis > small ribosomal subunit (SSU) > SSU processome > pre-40S ribosomal subunit nuclear assembly > MPP10 module
Species: Amborella trichopoda
Database: MapMan bin assignment (PLAZA 5.0)
Identifier: 17.1.3.2.1.1
Parent bin: Protein biosynthesis > ribosome biogenesis > small ribosomal subunit (SSU) > SSU processome > pre-40S ribosomal subunit nuclear assembly
Child terms with annotated genes: Protein biosynthesis > ribosome biogenesis > small ribosomal subunit (SSU) > SSU processome > pre-40S ribosomal subunit nuclear assembly > MPP10 module > assembly factor (Imp3) (1); Protein biosynthesis > ribosome biogenesis > small ribosomal subunit (SSU) > SSU processome > pre-40S ribosomal subunit nuclear assembly > MPP10 module > assembly factor (Imp4) (1); Protein biosynthesis > ribosome biogenesis > small ribosomal subunit (SSU) > SSU processome > pre-40S ribosomal subunit nuclear assembly > MPP10 module > assembly factor (Mpp10) (1)

Protein biosynthesis > ribosome biogenesis > small ribosomal subunit (SSU) > SSU processome > pre-40S ribosomal subunit nuclear assembly > MPP10 module > assembly factor (Imp3) (1):
- ATR0743G033

Protein biosynthesis > ribosome biogenesis > small ribosomal subunit (SSU) > SSU processome > pre-40S ribosomal subunit nuclear assembly > MPP10 module > assembly factor (Imp4) (1):
ATR0307G081

Protein biosynthesis > ribosome biogenesis > small ribosomal subunit (SSU) > SSU processome > pre-40S ribosomal subunit nuclear assembly > MPP10 module > assembly factor (Mpp10) (1):
- ATR1091G095
